Gut microbiome atlas model msp_2054: Terpenoid backbone biosynthesis
Organism: unclassified Ruminococcaceae (metagenomic species pangenome msp_2054)
10 reactions.
The model file names no subsystems; reactions are grouped by the subsystem or pathway that their identifiers have in BiGG, VMH, KEGG or MetaCyc, so a group may be only a fragment of its pathway.

reaction | equation | compartment | EC | gene rule | PMID
(R)-Mevalonate:NAD+ oxidoreductase (CoA-acetylating) | 2 NAD + CoA + Mevalonic acid <=> 2 NADH + 2 H+ + HMG-CoA | cytosol | 1.1.1.88 | - | -
ATP:(R)-5-phosphomevalonate phosphotransferase | ATP + 5-phosphomevalonate <=> ADP + 5-diphosphomevalonate | cytosol | 2.7.4.2 | - | -
ATP:(R)-5-diphosphomevalonate carboxy-lyase (dehydrating) | ATP + 5-diphosphomevalonate => ADP + Phosphate + CO2 + Isopentenyldiphosphate | cytosol | 4.1.1.33 | - | -
Isopentenyl-diphosphate delta3-delta2-isomerase | Isopentenyldiphosphate <=> DMAPP | cytosol | 5.3.3.2 | - | -
Dimethylallyl-diphosphate:isopentenyl-diphosphate | Isopentenyldiphosphate + DMAPP => PPi + Geranyldiphosphate | cytosol | 2.5.1.1, 2.5.1.10, 2.5.1.29 | - | -
Geranyl-diphosphate:isopentenyl-diphosphate geranyltrans-transferase | Isopentenyldiphosphate + Geranyldiphosphate => PPi + Farnesyldiphosphate | cytosol | 2.5.1.1, 2.5.1.10, 2.5.1.29 | - | -
Hexaprenyl-pyrophosphate-synthase | 3 Isopentenyldiphosphate + Farnesyldiphosphate => 3 PPi + all-trans-Hexaprenyl diphosphate | cytosol | 2.5.1.83 | - | -
1-Deoxy-D-xylulose-5-phosphate isomeroreductase | NADP + 2-C-methyl-D-erythritol4-phosphate <=> NADPH + H+ + 1-deoxy-D-xylulose5-phosphate | cytosol | 1.1.1.267 | - | -
isopentenyl-diphosphate:NAD(P)+ oxidoreductase | NADPH + H+ + 1-Hydroxy-2-methyl-2-butenyl 4-diphosphate => H2O + NADP + Isopentenyldiphosphate | cytosol | 1.17.1.2 | - | -
1-hydroxy-2-methyl-2-(E)-butenyl 4-diphosphate reductase (dmpp) | NADH + H+ + 1-Hydroxy-2-methyl-2-butenyl 4-diphosphate => H2O + NAD + DMAPP | cytosol | 1.17.1.2 | - | -